PLXNB1
Organism: Homo sapiens
Evidence: text mining, prediction, high-throughput screens or automatic expansion of pathway diagrams; not curated as such by hand
Identifier: O43157
Protein name: Plexin-B1

Text-mined or predicted regulation:
1. Transcription factors without a cited paper, each regulates transcription of PLXNB1: CEBPA, E2F1, EGR1, TFAP2C [PAZAR, DoRothEA confidence D]; CEBPB, FOXA2 [ENCODE-proximal]; CTCF, FOXA1, HNF4A [ENCODE-proximal, PAZAR, DoRothEA confidence D]; CUX1, HHEX, HNF4G, SNAI2, SREBF2, TP53, TP63 [ReMap, DoRothEA confidence D]; SOX2 [HOCOMOCO, JASPAR, PAZAR, DoRothEA confidence C]